Organism: Rattus norvegicus (translated from human by orthology)

Regulation collected from pathway and interaction resources:
1. A0A0G2JSI8 regulates transcription of [this gene product] [HTRIdb; PMID 20610535]
2. E2f4 regulates transcription of [this gene product] [HTRIdb; PMID 17531812]
3. Foxp3 regulates transcription of [this gene product] [HTRIdb; PMID 20554955]

Target: Cpa6
Identifier: F1M4P0